Selenocompound metabolism - Roseovarius pelagicus
KEGG pathway rpel00450
Organism: Roseovarius pelagicus (Prokaryotes > Bacteria > Alphaproteobacteria > Roseovarius)
The steps and any description are KEGG's general ones. This genome's genes are matched to them by orthology.
Class: Metabolism > Metabolism of other amino acids

Reactions:
- L-Selenocysteine => L-Alanine + Hydrogen selenide. L-Selenocysteine + Reduced acceptor <=> Hydrogen selenide + L-Alanine + Acceptor (R03599, EC 4.4.1.16). Catalysed by cysteine desulfurase / selenocysteine lyase: N7U68_04080.
- Selenate => Adenylyl selenate. ATP + Selenate <=> Diphosphate + Adenylyl selenate (R04929, EC 2.7.7.4). Catalysed by sulfate adenylyltransferase: N7U68_15810, N7U68_17540.
- L-Selenocysteine => L-Selenocystathionine. O-Phosphorylhomoserine + L-Selenocysteine <=> L-Selenocystathionine + Orthophosphate (R04944, EC 2.5.1.48). Catalysed by cystathionine gamma-synthase: N7U68_10540.
- L-Selenocystathionine => Selenohomocysteine. L-Selenocystathionine + H2O <=> Selenohomocysteine + Ammonia + Pyruvate (R04941, EC 4.4.1.13). Catalysed by cysteine-S-conjugate beta-lyase: N7U68_07685.
- Selenohomocysteine => L-Selenomethionine. Selenohomocysteine + 5-Methyltetrahydropteroyltri-L-glutamate <=> L-Selenomethionine + Tetrahydropteroyltri-L-glutamate (R09365, EC 2.1.1.13). Catalysed by 5-methyltetrahydrofolate--homocysteine methyltransferase: bmt (N7U68_01610), N7U68_04375.
- L-Selenomethionine => Selenomethionyl-tRNA(Met). ATP + L-Selenomethionine + tRNA(Met) <=> AMP + Diphosphate + Selenomethionyl-tRNA(Met) (R04773, EC 6.1.1.10). Catalysed by methionyl-tRNA synthetase: metG (N7U68_17185).
- L-Selenocysteine => L-Selenocystathionine. O-Succinyl-L-homoserine + L-Selenocysteine <=> L-Selenocystathionine + Succinate (R04946, EC 2.5.1.48). Catalysed by cystathionine gamma-synthase: N7U68_10540.
- Selenite => Hydrogen selenide. Hydrogen selenide + 3 NADP+ + 3 H2O <=> Selenite + 3 NADPH + 5 H+ (R03596, EC 1.8.1.9). Catalysed by thioredoxin reductase (NADPH): trxB (N7U68_13655).
- Methylselenic acid => Methaneselenol. 2 NADPH + 2 H+ + Methylselenic acid <=> 2 NADP+ + 2 H2O + Methaneselenol (R09372, EC 1.8.1.9). Catalysed by thioredoxin reductase (NADPH): trxB.
